Organism: Roseateles saccharophilus. Proteins placed by automatic annotation (unreviewed entries).

Member: preQ1 synthase (EC 1.7.1.13). Genes: queF (EV671_100815, A0A4R3V8J6)
  7-aminomethyl-7-carbaguanine + 2 NADP(+) = 7-cyano-7-carbaguanine + 2 NADPH + 3 H(+) [RHEA:13409]
Member: tRNA-guanosine(34) preQ1 transglycosylase (EC 2.4.2.29). Genes: tgt (EV671_1007168, A0A4R3VBW7)
  7-aminomethyl-7-carbaguanine + guanosine(34) in tRNA = 7-aminomethyl-7-carbaguanosine(34) in tRNA + guanine [RHEA:24104]
Member: S-adenosylmethionine:tRNA ribosyltransferase-isomerase (EC 2.4.99.17). Genes: queA (EV671_1007167, A0A4R3VBS4)
  7-aminomethyl-7-carbaguanosine(34) in tRNA + S-adenosyl-L-methionine = epoxyqueuosine(34) in tRNA + adenine + L-methionine + 2 H(+) [RHEA:32155]
Member: epoxyqueuosine reductase (EC 1.17.99.6). Genes: queG (EV671_103320, A0A4R3UJJ4)
  epoxyqueuosine(34) in tRNA + AH2 = queuosine(34) in tRNA + A + H2O [RHEA:32159]

Pathway: tRNA-queuosine biosynthesis (trna modification) in Roseateles saccharophilus.
